Organism: Gossypium hirsutum
Source: MapMan bin assignment (PLAZA 5.0)

Genes assigned to this bin (4):
Gohir.A01G057700, Gohir.A04G038400, Gohir.D01G044100, Gohir.D05G344600

MapMan bin: Cellular respiration > tricarboxylic acid cycle > mitochondrial NAD-dependent malate dehydrogenase
Identifier: 2.3.8
Parent bin: Cellular respiration > tricarboxylic acid cycle
